3-deoxy-D-manno-octulosonate biosynthesis in Pseudoponticoccus marisrubri

Class: Carbohydrate biosynthesis. Proteins placed by automatic annotation (unreviewed entries).

Sub-pathway: 3-deoxy-D-manno-octulosonate from D-ribulose 5-phosphate
Step 2 of 3: 3-deoxy-8-phosphooctulonate synthase (EC 2.5.1.55). Genes: kdsA (AVJ23_14175, A0A0W7WHR8)
  D-arabinose 5-phosphate + phosphoenolpyruvate + H2O = 3-deoxy-alpha-D-manno-2-octulosonate-8-phosphate + phosphate [RHEA:14053]
